A KEGG organism pathway
Organism: Calonectris borealis (Cory's shearwater) (Eukaryotes > Animals > Birds > other Neoaves)
Genes are placed on KEGG's reference pathway by orthology. The organism may not use every step.
Only part of this genome's gene assignments is listed here.

## Interactions and regulation (reference wiring, genes placed by orthology)
* CDKN1A/142087831 [CDKN1A] inhibits the complex of CDK4/CDK6 + CCND1/CCND2/CCND3 and the complex of CDK2 + CCNE2/CCNE1.
* SFN inhibits the complex of CDK1 + CCNB1/CCNB2.
* ATM activates CHEK2 by phosphorylation.
* ATR activates CHEK1 by phosphorylation.
* GADD45G group (GADD45G, GADD45A, GADD45B, 142074790 [GADD45]) inhibits the complex of CDK1 + CCNB1/CCNB2.
* TNFRSF10B acts indirectly on CASP8/142083699 [CASP8].
* CASP8/142083699 [CASP8] activates CASP3.
* SIVA1 inhibits BCL2L1 and BCL2.
* BCL2 inhibits 142076694 [BAX].
* BCL2L1 inhibits 142076694 [BAX].
* SIAH1 acts indirectly on CYCS/142083629 [CYC].
* CYCS/142083629 [CYC] activates CASP9.
* CASP9 activates CASP3.
* BID acts indirectly on CYCS/142083629 [CYC].
* APAF1 activates CASP9.
* MDM4 activates MDM2.
* IGFBP3 inhibits IGF1.

## Genes
* PTEN (142084026): (RefSeq) phosphatidylinositol 3,4,5-trisphosphate 3-phosphatase and dual-specificity protein phosphatase PTEN isoform X1 [K01110; EC 3.1.3.16, 3.1.3.48, 3.1.3.67]
* APAF1 (142082927): apoptotic protease-activating factor [K02084]
* CDK1 (142084574): (RefSeq) cyclin-dependent kinase 1 [K02087; EC 2.7.11.22, 2.7.11.23]
* CDK4 (142073803): (RefSeq) cyclin-dependent kinase 4 isoform X1 [K02089; EC 2.7.11.22]
* CDK6 (142079485): (RefSeq) cyclin-dependent kinase 6 [K02091; EC 2.7.11.22]
* 142076694: apoptosis regulator BAX-like isoform X1 [K02159]
* BCL2 (142079043): apoptosis regulator Bcl-2 [K02161]
* CASP3 (142081904): (RefSeq) caspase-3 isoform X1 [K02187; EC 3.4.22.56]
* CDK2 (142073591): (RefSeq) cyclin-dependent kinase 2 isoform X1 [K02206; EC 2.7.11.22]
* CHEK1 (142092727): (RefSeq) serine/threonine-protein kinase Chk1 isoform X1 [K02216; EC 2.7.11.1]
* SERPINE1 (142077092): plasminogen activator inhibitor 1 [K03982]
* FAS (142084250): tumor necrosis factor receptor superfamily member 6 isoform X1 [K04390]
* CASP8 (142083694): (RefSeq) caspase-8 isoform X1 [K04398; EC 3.4.22.61]
* 142083699: caspase-8-like isoform X1 [K04398; EC 3.4.22.61]
* CASP9 (142092499): (RefSeq) caspase-9 [K04399; EC 3.4.22.62]
* 142074790: growth arrest and DNA-damage-inducible protein [K04402]
* GADD45G (142076059): growth arrest and DNA-damage-inducible protein [K04402]
* GADD45A (142084689): growth arrest and DNA-damage-inducible protein [K04402]
* GADD45B (142094021): growth arrest and DNA-damage-inducible protein [K04402]
* CCND1 (142088226): G1/S-specific cyclin-D1 [K04503]
* SIAH1 (142087228): (RefSeq) E3 ubiquitin-protein ligase SIAH1 isoform X1 [K04506; EC 2.3.2.27]
* BCL2L1 (142089846): Bcl-2-like 1 (apoptosis regulator Bcl-X) [K04570]
* ADGRB1 (142078493): (RefSeq) adhesion G protein-coupled receptor B1 [K04596]
* TNFRSF10B (142093484): tumor necrosis factor receptor superfamily member 10B isoform X1 [K04722]
* BID (142086529): BH3 interacting domain death agonist [K04726]
* ATM (142077826): (RefSeq) serine-protein kinase ATM isoform X1 [K04728; EC 2.7.11.1]
* IGF1 (142087541): insulin-like growth factor 1 [K05459]
* CCNB1 (142075740): G2/mitotic-specific cyclin-B1 [K05868]
* CD82 (142083139): (RefSeq) CD82 antigen [K06509]
* 142087831: cyclin-dependent kinase inhibitor 1A [K06625]
* CDKN1A (142093145): cyclin-dependent kinase inhibitor 1A [K06625]
* CCNE2 (142078632): G1/S-specific cyclin-E1 [K06626]
* CCNE1 (142087252): G1/S-specific cyclin-E1 [K06626]
* ATR (142085849): (RefSeq) serine/threonine-protein kinase ATR isoform X1 [K06640; EC 2.7.11.1]
* CHEK2 (142090101): (RefSeq) serine/threonine-protein kinase Chk2 isoform X1 [K06641; EC 2.7.11.1]
* MDM2 (142081981): (RefSeq) E3 ubiquitin-protein ligase Mdm2 isoform X1 [K06643; EC 2.3.2.27]
* SFN (142092892): stratifin [K06644]
* TSC2 (142089281): tuberous sclerosis 2 [K07207]
* CYCS (142079399): cytochrome c [K08738]
* 142083629: cytochrome c [K08738]
* MDM4 (142093268): protein Mdm4 [K10127]
* PIDD1 (142088046): leucine-rich repeats and death domain-containing protein [K10130]
* 142075072: phorbol-12-myristate-13-acetate-induced protein 1-like [K10131]
* TP53I3 (142080092): NADPH:quinone reductase [K10133; EC 1.6.5.5]
* EI24 (142092726): etoposide-induced 2.4 mRNA [K10134]
* 142081386: p53 apoptosis effector related to PMP-22-like [K10136]
* ZMAT3 (142085435): zinc finger, matrin type 3 [K10137]
* IGFBP3 (142079175): insulin-like growth factor-binding protein 3 [K10138]
* SERPINB5 (142079049): serpin B5 [K10139]
* DDB2 (142083105): (RefSeq) DNA damage-binding protein 2 isoform X1 [K10140]
* SESN3 (142077861): sestrin 1/3 [K10141]
* SESN1 (142080361): sestrin 1/3 [K10141]
* 142087665: sestrin 1/3 [K10141]
* STEAP3 (142083419): metalloreductase STEAP3 [K10142; EC 1.16.1.-]
* COP1 (142085157): (RefSeq) E3 ubiquitin-protein ligase COP1 isoform X1 [K10143; EC 2.3.2.27]
* RCHY1 (142082275): (RefSeq) RING finger and CHY zinc finger domain-containing protein 1 isoform X1 [K10144; EC 2.3.2.27]
* CCNG1 (142088627): cyclin G1 [K10145]
* CCNG2 (142082295): cyclin G2 [K10146]
* PPM1D (142090475): (RefSeq) protein phosphatase 1D [K10147; EC 3.1.3.16]
* TP73 (142092327): tumor protein p73 [K10148]
* CCND2 (142087996): G1/S-specific cyclin-D2 [K10151]
* CCND3 (142093359): G1/S-specific cyclin-D3 [K10152]
* RRM2B (142078592): (RefSeq) ribonucleoside-diphosphate reductase subunit M2 B isoform X1 [K10808; EC 1.17.4.1]
* RRM2 (142080142): (RefSeq) ribonucleoside-diphosphate reductase subunit M2 [K10808; EC 1.17.4.1]
* THBS1 (142083201): thrombospondin 1 [K16857]
* GORAB (142085107): RAB6-interacting Golgin [K19748]
* SESN2 (142092915): sestrin 2 [K20394]
* CCNB2 (142086769): G2/mitotic-specific cyclin-B2 [K21770]
* SIVA1 (142082682): apoptosis regulatory protein Siva [K22744]
* AIFM2 (142084082): apoptosis-inducing factor 2 [K22745]
* PPP1R13L (142074016): RelA-associated inhibitor [K27356]

The pathway described above: p53 signaling pathway - Calonectris borealis (Cory's shearwater)
KEGG pathway cbor04115
Class: Cellular Processes > Cell growth and death
